Malonyl-CoA biosynthesis in Desulfoluna spongiiphila

Class: Lipid metabolism. Proteins placed by automatic annotation (unreviewed entries).

Other members. Genes: SAMN05216233_11191 (A0A1G5GS27)
